Caprolactam degradation - Croceicoccus marinus
KEGG pathway cman00930
Organism: Croceicoccus marinus (Prokaryotes > Bacteria > Alphaproteobacteria > Croceicoccus)
Derived from the reference map by orthology, which does not show that the pathway is active here.
Class: Metabolism > Xenobiotics biodegradation and metabolism

[Reactions]
epsilon-Caprolactone => 6-Hydroxyhexanoic acid. epsilon-Caprolactone + H2O <=> 6-Hydroxyhexanoic acid (R03751, EC 3.1.1.17). Catalysed by gluconolactonase: A9D14_07935.
Adipyl-CoA => 5-Carboxy-2-pentenoyl-CoA. Adipyl-CoA + FAD <=> 5-Carboxy-2-pentenoyl-CoA + FADH2 (R06943, EC 1.3.99.-). Catalysed by acyl-CoA dehydrogenase: A9D14_14440.
5-Carboxy-2-pentenoyl-CoA => (3S)-3-Hydroxyadipyl-CoA. 5-Carboxy-2-pentenoyl-CoA + H2O <=> (3S)-3-Hydroxyadipyl-CoA (R06942, EC 4.2.1.17). Catalysed by enoyl-CoA hydratase: A9D14_07595; 3-hydroxyacyl-CoA dehydrogenase / enoyl-CoA hydratase / 3-hydroxybutyryl-CoA epimerase: A9D14_15040, A9D14_17085.
(3S)-3-Hydroxyadipyl-CoA => 3-Oxoadipyl-CoA. (3S)-3-Hydroxyadipyl-CoA + NAD+ <=> 3-Oxoadipyl-CoA + NADH + H+ (R06941, EC 1.1.1.35). Catalysed by 3-hydroxyacyl-CoA dehydrogenase / enoyl-CoA hydratase / 3-hydroxybutyryl-CoA epimerase: A9D14_15040, A9D14_17085.
